Pathway: Quorum sensing - Acinetobacter colistiniresistens
KEGG pathway acoi02024
Organism: Acinetobacter colistiniresistens (Prokaryotes > Bacteria > other Gammaproteobacteria > Acinetobacter)
The steps and any description are KEGG's general ones. This genome's genes are matched to them by orthology.
Class: Cellular Processes > Cellular community - prokaryotes

Quorum sensing (QS) is a regulatory system that allows bacteria to share information about cell density and adjust gene expression accordingly. All QS bacteria produce and release chemical signal molecules called autoinducers (AIs) that increase in concentration as a function of cell density. The most commonly studied AIs belong to one of the following three categories: acylated homoserine lactones, also referred to as AI-1, used by Gram-negative bacteria; peptide signals, used by Gram-positive bacteria; and AI-2, used by both Gram-negative and Gram-positive bacteria. QS can be divided into at least 4 steps: production of AIs by the bacterial cell; release of AIs, either actively or passively, into the surrounding environment; recognition of AIs by specific receptors; and leading to changes in gene regulation once they exceed a threshold concentration. The processes controlled by QS include virulence, competence, conjugation, antibiotic production, motility, sporulation, and biofilm formation.

Interactions and regulation (reference wiring, genes placed by orthology):
* Key: -> activation, -| inhibition, => induced expression, =| repressed expression, --- binding, -+- dissociation, ..> indirect effect, -/- lost interaction, ... state change.
* NQU59_07395 [qseC] -> NQU59_07390 [qseB]; NQU59_07275 [kdpE]/NQU59_10270 [kdpE] (phosphorylation)
* crp/NQU59_11045 [crp] => NQU59_02615 [zur]

Genes:
* hfq (NQU59_15290): RNA chaperone Hfq [K03666]
* trpE (NQU59_01940): anthranilate synthase component I [K01657; EC 4.1.3.27]
* NQU59_09005: aminodeoxychorismate/anthranilate synthase component II [K01658; EC 4.1.3.27]
* NQU59_12545: 3-deoxy-7-phosphoheptulonate synthase [K01626; EC 2.5.1.54]
* NQU59_13430: 3-deoxy-7-phosphoheptulonate synthase [K01626; EC 2.5.1.54]
* NQU59_07395: ATP-binding protein [K07645; EC 2.7.13.3]
* NQU59_07390: DNA-binding response regulator PmrA [K07666]
* NQU59_07275: response regulator transcription factor [K07667]
* NQU59_10270: response regulator transcription factor [K07667]
* NQU59_02230: long-chain-fatty-acid--CoA ligase [K01897; EC 6.2.1.3]
* NQU59_06925: AMP-binding protein [K01897; EC 6.2.1.3]
* NQU59_11045: Crp/Fnr family transcriptional regulator [K10914]
* crp (NQU59_14695): cAMP-activated global transcriptional regulator CRP [K10914]
* NQU59_02615: transcriptional repressor [K09823]
* ribA (NQU59_05435): GTP cyclohydrolase II [K01497; EC 3.5.4.25]
* ribD (NQU59_02165): bifunctional diaminohydroxyphosphoribosylaminopyrimidine deaminase/5-amino-6-(5-phosphoribosylamino)uracil reductase RibD [K11752; EC 3.5.4.26, 1.1.1.193]
* NQU59_01275: DMT family transporter [K09936]
* NQU59_00645: efflux transporter outer membrane subunit [K18139]
* adeK (NQU59_07515): multidrug efflux RND transporter AdeIJK outer membrane channel subunit AdeK [K18139]
* NQU59_12765: efflux transporter outer membrane subunit [K18139]
* NQU59_17050: ABC transporter substrate-binding protein [K02035]
* NQU59_17190: ABC transporter substrate-binding protein [K02035]
* NQU59_17825: ABC transporter substrate-binding protein [K02035]
* NQU59_17185: ABC transporter permease [K02033]
* NQU59_17815: ABC transporter permease [K02033]
* NQU59_17180: ABC transporter permease [K02034]
* NQU59_17810: ABC transporter permease [K02034]
* NQU59_17175: ABC transporter ATP-binding protein [K02031]
* NQU59_17805: ABC transporter ATP-binding protein [K02031]
* yidC (NQU59_03415): membrane protein insertase YidC [K03217]
* secE (NQU59_01905): preprotein translocase subunit SecE [K03073]
* secG (NQU59_01675): preprotein translocase subunit SecG [K03075]
* secY (NQU59_05670): preprotein translocase subunit SecY [K03076]
* yajC (NQU59_06360): preprotein translocase subunit YajC [K03210]
* secA (NQU59_06685): preprotein translocase subunit SecA [K03070; EC 7.4.2.8]
* ftsY (NQU59_13600): signal recognition particle-docking protein FtsY [K03110]
* secB (NQU59_00695): protein-export chaperone SecB [K03071]
* ffh (NQU59_17990): signal recognition particle protein [K03106; EC 3.6.5.4]
* NQU59_03105: phospholipase C, phosphocholine-specific [K01114; EC 3.1.4.3]
* NQU59_11835: phospholipase C, phosphocholine-specific [K01114; EC 3.1.4.3]
